EMBL GEMs Paracoccus alcaliphilus DSM 8512: genome-scale metabolic model of Paracoccus alcaliphilus DSM 8512
Built automatically with CarveMe from the RefSeq genome (Machado et al. 2018, PMID 30192979).

The model has 1762 reactions, 1258 metabolites and 913 genes. Metabolites by compartment: cytosol 876, periplasm 211, extracellular space 171.
The model file names no subsystems; reactions are grouped by the subsystem or pathway that their identifiers have in BiGG, VMH, KEGG or MetaCyc, so a group may be only a fragment of its pathway.

Subsystems (reactions, genes):
- Exchange and demand reactions: 172, 0
- Transport, Inner Membrane: 154, 121
- Cofactor and Prosthetic Group Biosynthesis: 137, 117
- Cell Envelope Biosynthesis: 114, 44
- Glycerophospholipid metabolism: 111, 15
- Alternate Carbon Metabolism: 102, 89
- Nucleotide Salvage Pathway: 101, 51
- Transport, Outer Membrane Porin: 84, 3
- Transport: 71, 95
- Membrane Lipid Metabolism: 54, 31
- Transport, extracellular: 31, 22
- Arginine and proline metabolism: 30, 30
- Inorganic Ion Transport and Metabolism: 28, 26
- Oxidative Phosphorylation: 27, 36
- PHAs Metabolism: 24, 2
- Murein Recycling: 22, 15
- Transport, Outer Membrane: 20, 6
- Tyrosine, Tryptophan, and Phenylalanine Metabolism: 20, 27
- Reactions with no subsystem: 20, 11
- Purine and Pyrimidine Biosynthesis: 19, 18
- Valine, leucine, and isoleucine metabolism: 18, 19
- Glycolysis / Gluconeogenesis: 18, 24
- Lysine metabolism: 17, 10
- Methionine Metabolism: 15, 14
- Histidine metabolism: 15, 19
- Threonine and Lysine Metabolism: 13, 16
- Folate Metabolism: 12, 12
- Pentose phosphate pathway: 12, 12
- Aromatic Compounds Degradation, B Ketoadipate pathway: 11, 16
- Lipopolysaccharide Biosynthesis / Recycling: 11, 9
- Murein Biosynthesis: 11, 8
- Citric Acid Cycle: 10, 13
- Cysteine Metabolism: 10, 18
- Glycine and Serine Metabolism: 10, 11
- Pyruvate metabolism: 9, 10
- Carbohydrates and related molecules: 9, 4
- Membrane Metabolism: 9, 1
- 4 hydroxyphenylacetate catabolism: 8, 5
- Amino acids and related molecules: 8, 6
- Nucleotides and nucleic acids: 7, 6
- Nitrogen metabolism: 7, 8
- Aromatic Compound degradation: 6, 5
- Vitamins and Cofactor Biosynthesis: 6, 4
- Alanine and Aspartate Metabolism: 6, 9
- Anaplerotic Reactions: 6, 9
- Lipids: 5, 2
- Sulfur metabolism: 5, 5
- Methylglyoxal Metabolism: 5, 5
- Valine, leucine and isoleucine degradation: 5, 2
- Glutamate metabolism: 5, 9
- NAD Metabolism: 5, 3
- Butanoate metabolism: 4, 3
- Amino Acid Metabolism: 4, 5
- Pyrimidine metabolism: 4, 3
- Central Metabolism: 4, 8
- Tyrosine metabolism: 3, 2
- Fatty Acid Degradation: 3, 7
- Propanoate metabolism: 3, 2
- Lysine biosynthesis: 3, 2
- TCA cycle: 3, 5
- Energy Metabolism: 3, 1
- Polyprenyl Metabolism: 3, 2
- Fatty acid activation: 3, 5
- Fatty Acid Metabolism: 3, 0
- Phosphate and sulfur: 3, 1
- Glyoxylate and dicarboxylate metabolism: 3, 6
- Glycine, serine, alanine, and threonine metabolism: 3, 2
- Pentose and glucuronate interconversions: 3, 3
- Nucleotide Metabolism: 2, 2
- Nucleotides: 2, 2
- Glycerolipid metabolism: 2, 3
- 1 2 Propanediol Catabolism: 2, 2
- Purine metabolism: 2, 2
- Glycine, serine and threonine metabolism: 2, 3
- Alternate Carbon and Nitrogen source, Amines and Polyamines Metabolism: 2, 2
- Other Amino Acid Metabolism: 2, 3
- Transport, ABC system: 2, 9
- Folate biosynthesis: 2, 1
- Pyrimidine catabolism: 2, 1
- Riboflavin metabolism: 2, 3
- Fructose and mannose metabolism: 2, 2
- Putative Transporters: 2, 0
- Galactose metabolism: 2, 0
- Glyoxylate Metabolism: 2, 3
- Biomass and maintenance functions: 2, 2
- Gluconeogenesis: 2, 3
- Respiration: 2, 2
- Benzoate degradation: 1, 3
- Urea cycle and metabolism of amino groups: 1, 1
- Coenzymes and prosthetic groups: 1, 1
- Purine metabolism (De novo): 1, 2
- IMP Biosynthesis: 1, 2
- Stickland Reaction: 1, 1
- Redox Metabolism: 1, 1
- ARG transport: 1, 1
- Other function: 1, 1
- Fatty acid synthesis: 1, 0
- Methane metabolism: 1, 9
- Membrane bioenergetics: 1, 0
- Glycolysis: 1, 0
- One carbon pool by folate: 1, 1
- Calvin cycle/Pentose phosphate pathway: 1, 1
- Terpenoid backbone biosynthesis: 1, 1
- Citrate cycle (TCA cycle): 1, 1
- Channel-type facilitator: 1, 6
- Starch and sucrose metabolism: 1, 1
- Inositol phosphate metabolism: 1, 0
- Inositol Metabolism: 1, 1
- Other: 1, 0
- Nitrite metabolism: 1, 1
- Aromatic Acid Breakdown: 1, 1
- Vitamin B6 metabolism: 1, 1
- Secondary transporters: 1, 0
- Alanine, aspartate and glutamate metabolism: 1, 2
- Oxidoreduction of electron transfer metabolites: 1, 1
- SUCC transport: 1, 1
- SUC transport: 1, 0
- ATP-driven transport: 1, 5
- Thiamine metabolism: 1, 0
- Tryptophan metabolism: 1, 3
- UREA CYCLE: 1, 3

Biomass reaction Biomass reaction: 0.000215957 10-Formyltetrahydrofolate + 0.497466 L-Alanine + 0.000215957 S-Adenosyl-L-methionine + 0.286451 L-Arginine + 0.233442 L-Asparagine + 0.233442 L-Aspartate + 52.4155 ATP + 0.00504062 Calcium + 0.00504062 Chloride + 0.000557809 Coenzyme A + 9.68419e-05 Co2+ + 0.129292 CTP + 0.000686609 Cu2+ + 0.0886878 L-Cysteine + 0.0253397 DATP + 0.0261638 DCTP + 0.0261638 DGTP + 0.0253397 DTTP + 0.000215957 Flavin adenine dinucleotide oxidized + 0.00650293 Fe2+ + 0.00756142 Fe3+ + 0.254849 L-Glutamine + 0.254849 L-Glutamate + 0.59329 Glycine + 0.208303 GTP + 47.0666 H2O + 0.0917461 L-Histidine + 0.281354 L-Isoleucine + 0.189029 Potassium + 0.436303 L-Leucine + 0.332324 L-Lysine + 0.148832 L-Methionine + 0.00840103 Magnesium + 0.000215957 5,10-Methylenetetrahydrofolate + 0.000669178 Mn2+ + 9.68419e-05 Menaquinol 8 + 0.00177318 Nicotinamide adenine dinucleotide + 0.000432883 Nicotinamide adenine dinucleotide phosphate + 0.179414 L-Phenylalanine + 0.214074 L-Proline + 0.000215957 Pyridoxal 5'-phosphate + 0.000215957 Riboflavin + 0.208977 L-Serine + 0.004201 Sulfate + 0.000215957 5,6,7,8-Tetrahydrofolate + 0.000215957 Thiamine diphosphate + 0.245675 L-Threonine + 0.0550478 L-Tryptophan + 0.133541 L-Tyrosine + 0.0968419 Undecaprenyl-diphospho-N-acetylmuramoyl-(N-acetylglucosamine)-L-ala-D-glu-meso-2,6-diaminopimeloyl-D-ala-D-ala + 0.139553 UTP + 0.409798 L-Valine + 0.000330231 Zinc => 52.2462 ADP + 52.2462 H+ + 52.242 Phosphate + 0.749462 Diphosphate